Biotin metabolism in Pasteurella canis
Subsystem of 753.27 (emmamglass/PATHGENN), a genome-scale metabolic model of Pasteurella canis. It holds 4 reactions and 4 genes.
The model file names no subsystems; reactions are grouped by the subsystem or pathway that their identifiers have in BiGG, VMH, KEGG or MetaCyc, so a group may be only a fragment of its pathway.
Gene identifiers with a prefix, such as lpy:FIV34_03475, appear to be sequence matches in KEGG and can belong to other species.

1. 7,8-Diaminononanoate:carbon-dioxide cyclo-ligase, EC 6.3.3.3
   7-8-Diaminononanoate + ATP + CO2 => Dethiobiotin + ADP + Phosphate + 3 H+  (cytosol)
   Genes: pdag:4362423_00778

2. S-Adenosyl-L-Methionine:Malonyl-Coa O-Methyltransferase, EC 2.1.1.197
   S-Adenosyl-L-methionine + Malonyl-CoA <=> Malonyl-CoA methyl ester + S-Adenosyl-homocysteine  (cytosol)
   Genes: lpy:FIV34_03475 or xve:BJD12_21925

3. Biotin:CoA ligase (AMP-forming), EC 6.2.1.11, 6.3.4.10, 6.3.4.11
   BIOT + ATP => Biotinyl-5-AMP + PPi  (cytosol)
   Genes: pdag:4362423_00277

4. Biotinyl-5'-AMP:apo-[carboxylase] ligase (AMP-forming), EC 6.3.4.10, 6.3.4.11, 6.3.4.15
   Apo-[carboxylase] + Biotinyl-5-AMP <=> AMP + 2 H+ + Holo-[carboxylase]  (cytosol)
   Genes: pdag:4362423_00277

Genes: pdag:4362423_00778, lpy:FIV34_03475, xve:BJD12_21925, pdag:4362423_00277